Organism: Schrenkiella parvula
Source: MapMan bin assignment (PLAZA 5.0)

SsRNA polymerase (1):
Sp5g12590

Regulatory protein (3):
Sp3g22150, Sp7g16860, Sp1g04360

Endoribonuclease (1):
Sp6g24100

DRB4-DRB7.1 dsRNA-binding regulator complex (3):
Sp1g14150, Sp5g00720, Sp5g35110

MapMan bin: RNA processing > mRNA silencing > transacting siRNA pathway
Identifier: 16.9.1
Parent bin: RNA processing > mRNA silencing
Child terms with annotated genes: RNA processing > mRNA silencing > transacting siRNA pathway > ssRNA polymerase (RDR6) (1); RNA processing > mRNA silencing > transacting siRNA pathway > regulatory protein (CLSY3/4) (3); RNA processing > mRNA silencing > transacting siRNA pathway > endoribonuclease (DCL4) (1); RNA processing > mRNA silencing > transacting siRNA pathway > DRB4-DRB7.1 dsRNA-binding regulator complex (3)
